# Bacterial chemotaxis - Shewanella benthica
KEGG pathway sbk02030
Organism: Shewanella benthica (Prokaryotes > Bacteria > other Gammaproteobacteria > Shewanella)
Projected from a reference pathway through KEGG orthologs, so not all of it need apply to this organism.
Class: Cellular Processes > Cell motility

Chemotaxis is the process by which cells sense chemical gradients in their environment and then move towards more favorable conditions. In chemotaxis, events at the receptors control autophosphorylation of the CheA histidine kinase, and the phosphohistidine is the substrate for the response regulator CheY, which catalyzes the transfer of the phosphoryl group to a conserved aspartate. The resulting CheY-P can interact with the switch mechanism in the motor. This interaction causes a change in behavior, such as in direction or speed of rotation of flagella.

[Interactions and regulation (reference wiring, genes placed by orthology)]
- cheA/SHEWBE_3561 [cheA] activates cheY, cheB and SHEWBE_3075 [cheV]/SHEWBE_3444 [cheV]/SHEWBE_3606 [cheV] by phosphorylation.
- cheB activates and inhibits SHEWBE_3632 [mcp] group (SHEWBE_3632 [mcp], SHEWBE_2245 [mcp], SHEWBE_2441 [mcp], SHEWBE_3227 [mcp], SHEWBE_3269 [mcp], SHEWBE_3323 [mcp], SHEWBE_4024 [mcp], SHEWBE_4181 [mcp], SHEWBE_4221 [mcp], SHEWBE_4256 [mcp], SHEWBE_0422 [mcp], SHEWBE_0482 [mcp], SHEWBE_0487 [mcp], SHEWBE_0549 [mcp], SHEWBE_0751 [mcp], SHEWBE_1033 [mcp], SHEWBE_1048 [mcp], SHEWBE_1212 [mcp], SHEWBE_1331 [mcp], SHEWBE_1433 [mcp], SHEWBE_1956 [mcp]) and SHEWBE_2547 [aer]/SHEWBE_1026 [aer]/SHEWBE_1716 [aer] by demethylation.
- SHEWBE_2547 [aer]/SHEWBE_1026 [aer]/SHEWBE_1716 [aer] activates the complex of CheW/SHEWBE_3557 [cheW]/SHEWBE_0752 [cheW] + cheA/SHEWBE_3561 [cheA].
- SHEWBE_3632 [mcp] group activates the complex of CheW/SHEWBE_3557 [cheW]/SHEWBE_0752 [cheW] + cheA/SHEWBE_3561 [cheA].
- cheY acts indirectly on the complex of fliN + fliM + fliG.
- The complex of fliN + fliM + fliG acts indirectly on the complex of pomA + SHEWBE_1835 [motB].
- cheD activates SHEWBE_3632 [mcp] group and SHEWBE_2547 [aer]/SHEWBE_1026 [aer]/SHEWBE_1716 [aer].
- cheR activates and inhibits SHEWBE_3632 [mcp] group and SHEWBE_2547 [aer]/SHEWBE_1026 [aer]/SHEWBE_1716 [aer] by methylation.
- cheZ inhibits cheY by dephosphorylation.
- fliN inhibits cheY by dephosphorylation.

[Genes]
- SHEWBE_3632: Methyl-accepting chemotaxis protein [K03406]
- SHEWBE_2245: Methyl-accepting chemotaxis sensory transducer with Cache sensor [K03406]
- SHEWBE_2441: Methyl-accepting chemotaxis protein [K03406]
- SHEWBE_3227: putative chemotaxis transducer [K03406]
- SHEWBE_3269: Methyl-accepting chemotaxis protein [K03406]
- SHEWBE_3323: Methyl-accepting chemotaxis protein [K03406]
- SHEWBE_4024: putative methyl-accepting chemotaxis protein [K03406]
- SHEWBE_4181: Methyl-accepting chemotaxis protein [K03406]
- SHEWBE_4221: Methyl-accepting chemotaxis protein [K03406]
- SHEWBE_4256: Methyl-accepting chemotaxis protein [K03406]
- SHEWBE_0422: Methyl-accepting chemotaxis protein [K03406]
- SHEWBE_0482: Methyl-accepting chemotaxis protein [K03406]
- SHEWBE_0487: Methyl-accepting chemotaxis sensory transducer [K03406]
- SHEWBE_0549: conserved protein of unknown function [K03406]
- SHEWBE_0751: protein of unknown function,might be Methyl-accepting chemotaxis sensory transducer with Pas/Pac sensor [K03406]
- SHEWBE_1033: Methyl-accepting chemotaxis protein [K03406]
- SHEWBE_1048: Methyl-accepting chemotaxis protein [K03406]
- SHEWBE_1212: Methyl-accepting chemotaxis sensory transducer with Cache sensor [K03406]
- SHEWBE_1331: Methyl-accepting chemotaxis protein [K03406]
- SHEWBE_1433: putative Chemotaxis protein [K03406]
- SHEWBE_1956: Methyl-accepting chemotaxis protein [K03406]
- SHEWBE_2547: Methyl-accepting chemotaxis protein [K03776]
- SHEWBE_1026: Chemotaxis protein [K03776]
- SHEWBE_1716: Chemotaxis protein [K03776]
- SHEWBE_3561: Chemotaxis protein CheA [K03407; EC 2.7.13.3]
- cheA (SHEWBE_0753): CheA signal transduction histidine kinase [K03407; EC 2.7.13.3]
- CheW (SHEWBE_3556): Purine-binding chemotaxis protein CheW [K03408]
- SHEWBE_3557: CheW domain protein [K03408]
- SHEWBE_0752: CheW protein [K03408]
- cheY (SHEWBE_3563): chemotaxis regulator transmitting signal to flagellar motor component [K03413]
- cheY (SHEWBE_0754): chemotaxis regulator transmitting signal to flagellar motor component [K03413]
- cheZ (SHEWBE_3562): Protein phosphatase CheZ [K03414]
- cheB (SHEWBE_3560): Chemotaxis response regulator protein-glutamate methylesterase 1 [K03412; EC 3.1.1.61, 3.5.1.44]
- cheB (SHEWBE_0749): fused chemotaxis regulator; protein-glutamate methylesterase in two-component regulatory system with CheA [K03412; EC 3.1.1.61, 3.5.1.44]
- SHEWBE_3075: Chemotaxis protein CheV [K03415]
- SHEWBE_3444: Chemotaxis protein CheV [K03415]
- SHEWBE_3606: Chemotaxis protein CheV [K03415]
- cheD (SHEWBE_0983): putative chemoreceptor glutamine deamidase CheD [K03411; EC 3.5.1.44]
- cheR (SHEWBE_3605): Chemotaxis protein methyltransferase [K00575; EC 2.1.1.80]
- cheR (SHEWBE_0750): chemotaxis regulator, protein-glutamate methyltransferase [K00575; EC 2.1.1.80]
- fliG (SHEWBE_3582): flagellar motor switching and energizing component FliG [K02410]
- fliM (SHEWBE_3576): flagellar motor switching and energizing component FliM [K02416]
- fliN (SHEWBE_3575): flagellar motor switching and energizing component FliN [K02417]
- pomA (SHEWBE_1834): flagellar motor protein PomA [K02556]
- SHEWBE_1835: putative Flagellar motor protein PomB [K02557]
